Pyrimidine metabolism - Paenibacillus naphthalenovorans
KEGG pathway pnp00240
Organism: Paenibacillus naphthalenovorans (Prokaryotes > Bacteria > Bacilli > Paenibacillus)
Genes are placed on KEGG's reference pathway by orthology. The organism may not use every step.
Class: Metabolism > Nucleotide metabolism

[Pyrimidine deoxyribonucleotide biosynthesis, UDP => dTTP (module M00938, complete in this genome)]
Step 1: UDP => dUDP. dUDP + Thioredoxin disulfide + H2O <=> Thioredoxin + UDP (R02018, EC 1.17.4.1). Catalysed by ribonucleoside-diphosphate reductase alpha chain: IJ22_07130, IJ22_17360, IJ22_31700; ribonucleoside-diphosphate reductase beta chain: IJ22_17350, IJ22_31710, IJ22_36450.
Step 2: dUDP <=> dUTP. ATP + dUDP <=> ADP + dUTP (R02331, EC 2.7.4.6). Catalysed by nucleoside-diphosphate kinase: IJ22_25410.
Step 3: dUTP => dUMP. dUTP + H2O <=> dUMP + Diphosphate (R02100, EC 3.6.1.23). Catalysed by dUTP diphosphatase: IJ22_13120.
Step 4: dUMP => dTMP. dUMP + 5,10-Methylenetetrahydrofolate <=> Dihydrofolate + dTMP (R02101, EC 2.1.1.45). Catalysed by thymidylate synthase: IJ22_17330, IJ22_35550.
Step 5: dTMP => dTDP. ATP + dTMP <=> ADP + dTDP (R02094, EC 2.7.4.9). Catalysed by dTMP kinase: IJ22_18140, IJ22_44890.
Step 6: dTDP <=> dTTP. ATP + dTDP <=> ADP + dTTP (R02093, EC 2.7.4.6). Catalysed by nucleoside-diphosphate kinase: IJ22_25410.

[Pyrimidine ribonucleotide biosynthesis, UMP => UDP/UTP,CDP/CTP (module M00052, complete in this genome)]
Step 1: UMP <=> UDP. ATP + UMP <=> ADP + UDP (R00158, EC 2.7.4.22). Catalysed by uridylate kinase: IJ22_12910.
Step 2: UDP <=> UTP. ATP + UDP <=> ADP + UTP (R00156, EC 2.7.4.6). Catalysed by nucleoside-diphosphate kinase: IJ22_25410.
Step 3: UTP => CTP. ATP + UTP + Ammonia <=> ADP + Orthophosphate + CTP (R00571, EC 6.3.4.2). Catalysed by CTP synthase: IJ22_44670. Alternatively: ATP + UTP + L-Glutamine + H2O <=> ADP + Orthophosphate + CTP + L-Glutamate (R00573, EC 6.3.4.2). Catalysed by CTP synthase: IJ22_44670.
Step 4: CTP <=> CDP. ATP + CDP <=> ADP + CTP (R00570, EC 2.7.4.6). Catalysed by nucleoside-diphosphate kinase: IJ22_25410.

[Deoxyribonucleotide biosynthesis, ADP/GDP/CDP/UDP => dATP/dGTP/dCTP/dUTP (module M00053, complete in this genome)]
Step 1: ADP => dADP. dADP + Thioredoxin disulfide + H2O <=> Thioredoxin + ADP (R02017, EC 1.17.4.1). Catalysed by ribonucleoside-diphosphate reductase alpha chain: IJ22_07130, IJ22_17360, IJ22_31700; ribonucleoside-diphosphate reductase beta chain: IJ22_17350, IJ22_31710, IJ22_36450.
Step 2: dADP => dATP. ATP + dADP <=> ADP + dATP (R01137, EC 2.7.4.6). Catalysed by nucleoside-diphosphate kinase: IJ22_25410.
Step 3: New starting compound: GDP => dGDP. dGDP + Thioredoxin disulfide + H2O <=> GDP + Thioredoxin (R02019, EC 1.17.4.1). Catalysed by ribonucleoside-diphosphate reductase alpha chain: IJ22_07130, IJ22_17360, IJ22_31700; ribonucleoside-diphosphate reductase beta chain: IJ22_17350, IJ22_31710, IJ22_36450.
Step 4: dGDP => dGTP. ATP + dGDP <=> ADP + dGTP (R01857, EC 2.7.4.6). Catalysed by nucleoside-diphosphate kinase: IJ22_25410.
Step 5: New starting compound: CDP => dCDP. dCDP + Thioredoxin disulfide + H2O <=> Thioredoxin + CDP (R02024, EC 1.17.4.1). Catalysed by ribonucleoside-diphosphate reductase alpha chain: IJ22_07130, IJ22_17360, IJ22_31700; ribonucleoside-diphosphate reductase beta chain: IJ22_17350, IJ22_31710, IJ22_36450.
Step 6: dCDP <=> dCTP. ATP + dCDP <=> ADP + dCTP (R02326, EC 2.7.4.6). Catalysed by nucleoside-diphosphate kinase: IJ22_25410.
Step 7: New starting compound: UDP => dUDP. Reaction R02018 (IJ22_07130, IJ22_17360, IJ22_31700, IJ22_17350, IJ22_31710, IJ22_36450), as in step 1 of module M00938.
Step 8: dUDP <=> dUTP. Reaction R02331 (IJ22_25410), as in step 2 of module M00938.

[De novo pyrimidine biosynthesis, glutamine (+ PRPP) => UMP (module M00051, partly present)]
Step 1: L-Glutamine => Carbamoyl phosphate. 2 ATP + L-Glutamine + HCO3- + H2O <=> 2 ADP + Orthophosphate + L-Glutamate + Carbamoyl phosphate (R00575, EC 6.3.5.5). Catalysed by carbamoyl-phosphate synthase large subunit: IJ22_10190; carbamoyl-phosphate synthase small subunit: IJ22_10180.
Step 2: Carbamoyl phosphate => N-Carbamoyl-L-aspartate. Carbamoyl phosphate + L-Aspartate <=> Orthophosphate + N-Carbamoyl-L-aspartate (R01397, EC 2.1.3.2). Catalysed by aspartate carbamoyltransferase catalytic subunit: IJ22_10160.
Step 3: N-Carbamoyl-L-aspartate <=> (S)-Dihydroorotate. (S)-Dihydroorotate + H2O <=> N-Carbamoyl-L-aspartate (R01993, EC 3.5.2.3). Catalysed by dihydroorotase: IJ22_10170.
Step 4: (S)-Dihydroorotate <=> Orotate. (S)-Dihydroorotate + Quinone <=> Orotate + Hydroquinone (R01868, EC 1.3.5.2). Catalysed by dihydroorotate dehydrogenase: IJ22_06490.
Step 5: Orotate + 5-Phospho-alpha-D-ribose 1-diphosphate <=> Orotidine 5'-phosphate. Orotidine 5'-phosphate + Diphosphate <=> Orotate + 5-Phospho-alpha-D-ribose 1-diphosphate (R01870, EC 2.4.2.10). Catalysed by orotate phosphoribosyltransferase: IJ22_10210.
Step 6: Orotidine 5'-phosphate => UMP. Orotidine 5'-phosphate <=> UMP + CO2 (R00965, EC 4.1.1.23). Catalysed by orotidine-5'-phosphate decarboxylase: IJ22_10200.

[Further reactions]
* 3-Ureidopropionate => beta-Alanine. 3-Ureidopropionate + H2O <=> beta-Alanine + CO2 + Ammonia (R00905, EC 3.5.1.6). Catalysed by beta-ureidopropionase: IJ22_32490; beta-ureidopropionase / N-carbamoyl-L-amino-acid hydrolase: IJ22_07170, IJ22_21790, IJ22_49550.
* (R)-3-Ureidoisobutyrate => (R)-3-Amino-2-methylpropanoate. (R)-3-Ureidoisobutyrate + H2O <=> (R)-3-Amino-2-methylpropanoate + CO2 + Ammonia (R04666, EC 3.5.1.6). Catalysed by beta-ureidopropionase: IJ22_32490; beta-ureidopropionase / N-carbamoyl-L-amino-acid hydrolase: IJ22_07170, IJ22_21790, IJ22_49550.
* Uracil => UMP. UMP + Diphosphate <=> Uracil + 5-Phospho-alpha-D-ribose 1-diphosphate (R00966, EC 2.4.2.9). Catalysed by uracil phosphoribosyltransferase: IJ22_42400; pyrimidine operon attenuation protein / uracil phosphoribosyltransferase: IJ22_10150.
* UMP => Uridine. UMP + H2O <=> Uridine + Orthophosphate (R00963, EC 3.1.3.5, 3.1.3.-). Catalysed by 5'-nucleotidase: IJ22_20150; pyrimidine 5'-nucleotidase: IJ22_02250.
* Uridine <=> Uracil. Uridine + Orthophosphate <=> Uracil + alpha-D-Ribose 1-phosphate (R01876, EC 2.4.2.2). Catalysed by pyrimidine-nucleoside phosphorylase: IJ22_23810; purine/pyrimidine-nucleoside phosphorylase: IJ22_37960.
* dUMP => dUDP. ATP + dUMP <=> ADP + dUDP (R02098, EC 2.7.4.9). Catalysed by dTMP kinase: IJ22_18140, IJ22_44890.
* dUMP => Deoxyuridine. dUMP + H2O <=> Deoxyuridine + Orthophosphate (R02102, EC 3.1.3.5, 3.1.3.89, 3.1.3.-). Catalysed by 5'-nucleotidase: IJ22_20150; 5'-deoxynucleotidase: IJ22_04860; pyrimidine 5'-nucleotidase: IJ22_02250.
* Deoxyuridine => dUMP. ATP + Deoxyuridine <=> ADP + dUMP (R02099, EC 2.7.1.21). Catalysed by thymidine kinase: IJ22_50200.
* Deoxyuridine <=> Uracil. Deoxyuridine + Orthophosphate <=> Uracil + 2-Deoxy-D-ribose 1-phosphate (R02484, EC 2.4.2.2). Catalysed by pyrimidine-nucleoside phosphorylase: IJ22_23810.
* dTMP => Thymidine. dTMP + H2O <=> Thymidine + Orthophosphate (R01569, EC 3.1.3.5, 3.1.3.89, 3.1.3.-). Catalysed by 5'-nucleotidase: IJ22_20150; 5'-deoxynucleotidase: IJ22_04860; pyrimidine 5'-nucleotidase: IJ22_02250.
* Thymidine => dTMP. ATP + Thymidine <=> ADP + dTMP (R01567, EC 2.7.1.21). Catalysed by thymidine kinase: IJ22_50200.
* Thymidine <=> Thymine + 2-Deoxy-D-ribose 1-phosphate. Thymidine + Orthophosphate <=> Thymine + 2-Deoxy-D-ribose 1-phosphate (R01570, EC 2.4.2.2). Catalysed by pyrimidine-nucleoside phosphorylase: IJ22_23810; purine/pyrimidine-nucleoside phosphorylase: IJ22_37960.
* dTTP => dTMP. dTTP + H2O <=> dTMP + Diphosphate (R11323, EC 3.6.1.-). Catalysed by nucleoside triphosphate pyrophosphatase: IJ22_28740.
* UTP => UMP. UTP + H2O <=> UMP + Diphosphate (R00662, EC 3.6.1.-). Catalysed by nucleoside triphosphate pyrophosphatase: IJ22_28740.
* CTP => CMP. CTP + H2O <=> CMP + Diphosphate (R00515, EC 3.6.1.-). Catalysed by nucleoside triphosphate pyrophosphatase: IJ22_28740.
* Cytosine => Uracil. Cytosine + H2O <=> Uracil + Ammonia (R00974, EC 3.5.4.1). Catalysed by cytosine/creatinine deaminase: IJ22_16650.
* Cytosine <=> Cytidine. Cytidine + Orthophosphate <=> Cytosine + alpha-D-Ribose 1-phosphate (R02296, EC 2.4.2.2). Catalysed by pyrimidine-nucleoside phosphorylase: IJ22_23810; purine/pyrimidine-nucleoside phosphorylase: IJ22_37960.
* CMP => Cytidine. CMP + H2O <=> Cytidine + Orthophosphate (R00511, EC 3.1.3.5, 3.1.3.-). Catalysed by 5'-nucleotidase: IJ22_20150; pyrimidine 5'-nucleotidase: IJ22_02250.
* CMP <=> CDP. ATP + CMP <=> ADP + CDP (R00512, EC 2.7.4.25). Catalysed by CMP/dCMP kinase: IJ22_23320.
* dCMP => dUMP. dCMP + H2O <=> dUMP + Ammonia (R01663, EC 3.5.4.12). Catalysed by dCMP deaminase: IJ22_08800.
* dCMP => Deoxycytidine. dCMP + H2O <=> Deoxycytidine + Orthophosphate (R01664, EC 3.1.3.5, 3.1.3.89, 3.1.3.-). Catalysed by 5'-nucleotidase: IJ22_20150; 5'-deoxynucleotidase: IJ22_04860; pyrimidine 5'-nucleotidase: IJ22_02250.
* dCMP <=> dCDP. ATP + dCMP <=> ADP + dCDP (R01665, EC 2.7.4.25). Catalysed by CMP/dCMP kinase: IJ22_23320.
* 2'-Deoxy-5-hydroxymethylcytidine-5'-diphosphate => 2'-Deoxy-5-hydroxymethylcytidine-5'-triphosphate. 2'-Deoxy-5-hydroxymethylcytidine-5'-diphosphate + ATP <=> 2'-Deoxy-5-hydroxymethylcytidine-5'-triphosphate + ADP (R00139, EC 2.7.4.6). Catalysed by nucleoside-diphosphate kinase: IJ22_25410.
* Deoxycytidine => Deoxyuridine. Deoxycytidine + H2O <=> Deoxyuridine + Ammonia (R02485, EC 3.5.4.5). Catalysed by cytidine deaminase: IJ22_09330.
* Cytidine => Uridine. Cytidine + H2O <=> Uridine + Ammonia (R01878, EC 3.5.4.5). Catalysed by cytidine deaminase: IJ22_09330.
* 5-Methylcytosine => Thymine. 5-Methylcytosine + H2O <=> Thymine + Ammonia (R01411, EC 3.5.4.1). Catalysed by cytosine/creatinine deaminase: IJ22_16650.
* 2',3'-Cyclic UMP => 3'-UMP. 2',3'-Cyclic UMP + H2O <=> 3'-UMP (R03538, EC 3.1.4.16). Catalysed by 2',3'-cyclic-nucleotide 2'-phosphodiesterase / 3'-nucleotidase: IJ22_31800; 2',3'-cyclic-nucleotide 2'-phosphodiesterase: IJ22_13380.
* 3'-UMP => Uridine. 3'-UMP + H2O <=> Uridine + Orthophosphate (R01877, EC 3.1.3.6). Catalysed by 2',3'-cyclic-nucleotide 2'-phosphodiesterase / 3'-nucleotidase: IJ22_31800.
* 2',3'-Cyclic CMP => 3'-CMP. 2',3'-Cyclic CMP + H2O <=> 3'-CMP (R03929, EC 3.1.4.16). Catalysed by 2',3'-cyclic-nucleotide 2'-phosphodiesterase / 3'-nucleotidase: IJ22_31800; 2',3'-cyclic-nucleotide 2'-phosphodiesterase: IJ22_13380.
* 3'-CMP => Cytidine. 3'-CMP + H2O <=> Cytidine + Orthophosphate (R02370, EC 3.1.3.6). Catalysed by 2',3'-cyclic-nucleotide 2'-phosphodiesterase / 3'-nucleotidase: IJ22_31800.

[Modules complete in this genome]
* Pyrimidine ribonucleotide biosynthesis, UMP => UDP/UTP,CDP/CTP (M00052)
* Deoxyribonucleotide biosynthesis, ADP/GDP/CDP/UDP => dATP/dGTP/dCTP/dUTP (M00053)
* Pyrimidine deoxyribonucleotide biosynthesis, UDP => dTTP (M00938)
